Organism: Populus trichocarpa
Source: MapMan bin assignment (PLAZA 5.0)

Genes assigned to this bin (2):
- LOC18103535 (sufE-like protein 1, chloroplastic/mitochondrial)
- LOC7457649 (sufE-like protein 1, chloroplastic/mitochondrial)

MapMan bin: Coenzyme metabolism > iron-sulfur cluster assembly machinery > plastidial SUF system > assembly phase > SUF-SE sulfur transfer complex > component SUF-E1
Identifier: 7.11.1.1.2.2
Parent bin: Coenzyme metabolism > iron-sulfur cluster assembly machinery > plastidial SUF system > assembly phase > SUF-SE sulfur transfer complex
